Organism: Homo sapiens
Evidence: text mining, prediction, high-throughput screens or automatic expansion of pathway diagrams; not curated as such by hand

Text-mined or predicted regulation:
TP53 (Cellular tumor antigen p53) induces transcription of [this gene product] [ExTRI; PMID 15090446, 15731768]
E2F3 (Transcription factor E2F3) induces transcription of [this gene product] [ExTRI, TFactS, DoRothEA confidence D; PMID 15731768]
Transcription factors without a cited paper, each regulates transcription of [this gene product]: BCL11A, BCL3, E2F6, EBF1, EP300, MEF2A, MEF2C, PAX5, POU2F2, SP1, SPI1, TBP, TCF12, ZEB1 [ENCODE-distal]; CBX2 [ReMap, DoRothEA confidence D]; CEBPA, CTCF, EGR1, ESR1, ETS1, FOS, FOXA1, GATA2, HNF4A, MITF, SOX2, STAT1, TFAP2C [PAZAR, DoRothEA confidence D]

Target: PPP1R13B
Identifier: Q96KQ4
Protein name: Apoptosis-stimulating of p53 protein 1